Pathway: Carbon fixation in photosynthetic organisms - Nocardioides bizhenqiangii
KEGG pathway nbi00710
Organism: Nocardioides bizhenqiangii (Prokaryotes > Bacteria > Actinomycetota > Nocardioides)
Genes are placed on KEGG's reference pathway by orthology. The organism may not use every step.
Only part of this genome's gene assignments is listed here.
Class: Metabolism > Energy metabolism

Reductive pentose phosphate cycle (Calvin cycle) (module M00165, partly present):
1) CO2 + D-Ribulose 1,5-bisphosphate => 3-Phospho-D-glycerate. Reaction R00024.
2) 3-Phospho-D-glycerate => 3-Phospho-D-glyceroyl phosphate. ATP + 3-Phospho-D-glycerate <=> ADP + 3-Phospho-D-glyceroyl phosphate (R01512, EC 2.7.2.3). Catalysed by phosphoglycerate kinase: SHK19_12040.
3) 3-Phospho-D-glyceroyl phosphate => D-Glyceraldehyde 3-phosphate. D-Glyceraldehyde 3-phosphate + Orthophosphate + NAD+ <=> 3-Phospho-D-glyceroyl phosphate + NADH + H+ (R01061, EC 1.2.1.12). Catalysed by glyceraldehyde 3-phosphate dehydrogenase (phosphorylating): gap (SHK19_12045).
4) D-Glyceraldehyde 3-phosphate <=> Glycerone phosphate (R01015, EC 5.3.1.1). Catalysed by triosephosphate isomerase (TIM): tpiA (SHK19_12035).
5) D-Glyceraldehyde 3-phosphate + Glycerone phosphate => D-Fructose 1,6-bisphosphate. D-Fructose 1,6-bisphosphate <=> Glycerone phosphate + D-Glyceraldehyde 3-phosphate (R01068, EC 4.1.2.13). Catalysed by fructose-bisphosphate aldolase, class II: fbaA (SHK19_19240).
6) D-Fructose 1,6-bisphosphate => D-Fructose 6-phosphate. D-Fructose 1,6-bisphosphate + H2O <=> D-Fructose 6-phosphate + Orthophosphate (R00762, EC 3.1.3.11). Catalysed by fructose-1,6-bisphosphatase II: glpX (SHK19_17710).
7) D-Fructose 6-phosphate + D-Glyceraldehyde 3-phosphate <=> D-Erythrose 4-phosphate + D-Xylulose 5-phosphate (R01067, EC 2.2.1.1). Catalysed by transketolase: tkt (SHK19_12000).
8) D-Erythrose 4-phosphate + Glycerone phosphate => Sedoheptulose 1,7-bisphosphate. Sedoheptulose 1,7-bisphosphate <=> Glycerone phosphate + D-Erythrose 4-phosphate (R01829, EC 4.1.2.13). Catalysed by fructose-bisphosphate aldolase, class II: fbaA.
9) From the product of step 7: D-Erythrose 4-phosphate + D-Fructose 6-phosphate => Sedoheptulose 7-phosphate + D-Glyceraldehyde 3-phosphate. Sedoheptulose 7-phosphate + D-Glyceraldehyde 3-phosphate <=> D-Erythrose 4-phosphate + D-Fructose 6-phosphate (R08575, EC 2.2.1.2). Catalysed by transaldolase: tal (SHK19_02610), tal (SHK19_12005).
10) From the product of step 8: Sedoheptulose 1,7-bisphosphate => Sedoheptulose 7-phosphate. Reaction R01845.
11) Sedoheptulose 7-phosphate + D-Glyceraldehyde 3-phosphate <=> D-Ribose 5-phosphate + D-Xylulose 5-phosphate (R01641, EC 2.2.1.1). Catalysed by transketolase: tkt.
12) D-Ribose 5-phosphate <=> D-Ribulose 5-phosphate (R01056, EC 5.3.1.6). Catalysed by ribose 5-phosphate isomerase B: SHK19_16575.
13) From the product of step 11: D-Xylulose 5-phosphate => D-Ribulose 5-phosphate. D-Ribulose 5-phosphate <=> D-Xylulose 5-phosphate (R01529, EC 5.1.3.1). Catalysed by ribulose-phosphate 3-epimerase: rpe (SHK19_10575).
14) D-Ribulose 5-phosphate => D-Ribulose 1,5-bisphosphate. Reaction R01523.

Further reactions:
  Oxaloacetate => (S)-Malate. (S)-Malate + NAD+ <=> Oxaloacetate + NADH + H+ (R00342, EC 1.1.1.37). Catalysed by malate dehydrogenase: SHK19_17060.
